Organism: Paenibacillus flagellatus. Proteins placed by automatic annotation (unreviewed entries).

Sub-pathway: L-valine from pyruvate
Step 1 of 4: acetolactate synthase (EC 2.2.1.6). Genes: DLM86_27115 (A0A2V5JW99), ilvB (DLM86_27110, A0A2V5JWF9), ilvB (DLM86_18675, A0A2V5K1C0), DLM86_18680 (A0A2V5KUI2)
  2 pyruvate + H(+) = (2S)-2-acetolactate + CO2 [RHEA:25249]
Step 2 of 4: ketol-acid reductoisomerase (NADP(+)) (EC 1.1.1.86); ketol-acid reductoisomerase [NAD(P)(+)] (EC 1.1.1.383). Genes: ilvC (DLM86_18685, A0A2V5KPD5)
  (2R)-2,3-dihydroxy-3-methylbutanoate + NADP(+) = (2S)-2-acetolactate + NADPH + H(+) [RHEA:22068]
  (2R,3R)-2,3-dihydroxy-3-methylpentanoate + NADP(+) = (S)-2-ethyl-2-hydroxy-3-oxobutanoate + NADPH + H(+) [RHEA:13493]
Step 3 of 4: dihydroxy-acid dehydratase (EC 4.2.1.9). Genes: ilvD (DLM86_04235, A0A2V5K9J1)
  (2R)-2,3-dihydroxy-3-methylbutanoate = 3-methyl-2-oxobutanoate + H2O [RHEA:24809]
  (2R,3R)-2,3-dihydroxy-3-methylpentanoate = (S)-3-methyl-2-oxopentanoate + H2O [RHEA:27694]
Step 3 of 4: dihydroxy-acid dehydratase (EC 4.2.1.9). Genes: ilvD (DLM86_03855, A0A2V5K9E3)
  (2R,3R)-2,3-dihydroxy-3-methylpentanoate = (S)-3-methyl-2-oxopentanoate + H2O [RHEA:27694]
  (2R)-2,3-dihydroxy-3-methylbutanoate = 3-methyl-2-oxobutanoate + H2O [RHEA:24809]
Step 4 of 4: branched-chain-amino-acid transaminase (EC 2.6.1.42). Genes: ilvE (DLM86_16075, A0A2V5K6C3)
  L-leucine + 2-oxoglutarate = 4-methyl-2-oxopentanoate + L-glutamate [RHEA:18321]
  L-valine + 2-oxoglutarate = 3-methyl-2-oxobutanoate + L-glutamate [RHEA:24813]
  L-isoleucine + 2-oxoglutarate = (S)-3-methyl-2-oxopentanoate + L-glutamate [RHEA:24801]

Pathway: L-valine biosynthesis (amino-acid biosynthesis) in Paenibacillus flagellatus.
